Gluconeogenesis in Botryobasidium botryosum FD-172 SS1

Class: Carbohydrate biosynthesis. Proteins placed by automatic annotation (unreviewed entries).

Member: triose-phosphate isomerase (EC 5.3.1.1). Genes: BOTBODRAFT_156838 (A0A067MYC0)
  D-glyceraldehyde 3-phosphate = dihydroxyacetone phosphate [RHEA:18585]
Member: phosphoenolpyruvate carboxykinase (ATP) (EC 4.1.1.49). Genes: BOTBODRAFT_187372 (A0A067MUJ0)
  oxaloacetate + ATP = phosphoenolpyruvate + ADP + CO2 [RHEA:18617]
